Organism: Salvator merianae. Proteins placed by automatic annotation (unreviewed entries).

Member. Genes: ENSSMRG00000019367.1 (A0A8D0E1K3)
  1D-myo-inositol 3,4-bisphosphate + H2O = 1D-myo-inositol 3-phosphate + phosphate [RHEA:43388]
Member. Genes: ENSSMRG00000021626.1 (A0A8D0KN51)
  1D-myo-inositol 3,4-bisphosphate + H2O = 1D-myo-inositol 3-phosphate + phosphate [RHEA:43388]
  1D-myo-inositol 1,3,4-trisphosphate + H2O = 1D-myo-inositol 1,3-bisphosphate + phosphate [RHEA:43392]
Member. Genes: ENSSMRG00000021626.1 (A0A8D0E831)
  1D-myo-inositol 1,3,4-trisphosphate + H2O = 1D-myo-inositol 1,3-bisphosphate + phosphate [RHEA:43392]
  1D-myo-inositol 3,4-bisphosphate + H2O = 1D-myo-inositol 3-phosphate + phosphate [RHEA:43388]

Pathway: phosphatidylinositol signaling pathway (signal transduction) in Salvator merianae.
